Streptococcus anginosus UMB3052
===============================

Carbohydrate-active enzymes of this genome, by CAZy family (locus or protein name [GenBank protein]).
Taxonomy ID: 1328
Lineage: cellular organisms; Bacteria; Bacillati; Bacillota; Bacilli; Lactobacillales; Streptococcaceae; Streptococcus; group; Streptococcus anginosus
Glycoside Hydrolases (GH) in 28 proteins; GlycosylTransferases (GT) in 18 proteins; Carbohydrate Esterases (CE) in 2 proteins; Carbohydrate-Binding Modules (CBM) in 13 proteins

GH1
  VYH64_007265 [XQZ66705.1]
  VYH64_010485 (LacG) [XQZ67264.1]
  VYH64_002375 [XQZ67822.1]
  VYH64_000675 (LacG) [XQZ67541.1]
  VYH64_002405 [XQZ67824.1]
GH13
  VYH64_006730 (TreC) [XQZ66610.1]
  VYH64_002350 (DexB) [XQZ67817.1]
  VYH64_008880 [XQZ66994.1]
  VYH64_009910 (GtfA) [XQZ67165.1]
GH13+CBM20
  VYH64_005155 (fragment) [XQZ68284.1]
GH23
  VYH64_008630 [XQZ66948.1]
  VYH64_009365 [XQZ67073.1]
GH25
  VYH64_000305 [XQZ67474.1]
GH25+CBM50+CBM50
  VYH64_000800 [XQZ67563.1]
GH32
  VYH64_001835 [XQZ67736.1]
GH35
  VYH64_004250 [XQZ68140.1]
GH36
  VYH64_009930 [XQZ67169.1]
GH53+CBM61
  VYH64_000655 [XQZ67539.1]
GH73
  VYH64_008720 [XQZ66964.1]
GH77
  VYH64_003485 (MalQ) [XQZ68023.1]
GHnc
  VYH64_011245 [XQZ67400.1]
  VYH64_006140 [XQZ66511.1]
GT2
  VYH64_007765 [XQZ66792.1]
  VYH64_007750 [XQZ66789.1]
  VYH64_007780 [XQZ66794.1]
  VYH64_007795 [XQZ66797.1]
GT4
  VYH64_007835 [XQZ66804.1]
  VYH64_007810 [XQZ66799.1]
  VYH64_007840 [XQZ66805.1]
  VYH64_007790 (Cps2T) [XQZ66796.1]
GT5
  VYH64_007580 (GlgA) [XQZ66760.1]
GT8
  VYH64_001470 [XQZ67682.1]
GT28
  VYH64_006640 [XQZ66595.1]
GT35
  VYH64_007585 [XQZ66761.1]
  VYH64_003480 (GlgP) [XQZ68022.1]
GT51
  VYH64_004575 (Pbp2A) [XQZ68199.1]
  VYH64_006350 (Pbp1A) [XQZ66548.1]
  VYH64_004890 (Pbp1B) [XQZ68238.1]
GT119
  VYH64_007455 [XQZ66737.1]
  VYH64_000300 (FtsW) [XQZ67473.1]
CE4
  VYH64_008360 [XQZ66901.1]
CE9
  VYH64_005880 (NagA) [XQZ68413.1]
CBM34+GH13
  VYH64_005135 [XQZ68280.1]
CBM41+CBM41+CBM48+GH13
  VYH64_002155 [XQZ67787.1]
CBM41+CBM48+GH13
  VYH64_009550 (PulA) [XQZ67106.1]
CBM48+GH13
  VYH64_007565 (GlgB) [XQZ66757.1]
CBM50
  VYH64_008130 [XQZ66859.1]
CBM50+GHnc
  VYH64_003770 [XQZ68071.1]
CBM68+CBM48+GH13
  VYH64_003515 (PulA) [XQZ68029.1]